MapMan bin: Protein modification > targeting peptide maturation > endomembrane system > SPC endoplasmic signal peptidase complex
Species: Lolium perenne
Database: MapMan bin assignment (PLAZA 5.0)
Identifier: 18.11.1.1
Parent bin: Protein modification > targeting peptide maturation > endomembrane system
Child terms with annotated genes: Protein modification > targeting peptide maturation > endomembrane system > SPC endoplasmic signal peptidase complex > catalytic component SEC11 (3); Protein modification > targeting peptide maturation > endomembrane system > SPC endoplasmic signal peptidase complex > component SPCs1 (1); Protein modification > targeting peptide maturation > endomembrane system > SPC endoplasmic signal peptidase complex > component SPCs3 (1)

Protein modification > targeting peptide maturation > endomembrane system > SPC endoplasmic signal peptidase complex > catalytic component SEC11 (3):
- V3.Lp_chr1_0G13524
- V3.Lp_chr4_0G3312
- V3.Lp_chr6_0G1422

Protein modification > targeting peptide maturation > endomembrane system > SPC endoplasmic signal peptidase complex > component SPCs1 (1):
V3.Lp_chr2_0G6642

Protein modification > targeting peptide maturation > endomembrane system > SPC endoplasmic signal peptidase complex > component SPCs3 (1):
- V3.Lp_chr3_0G5160
